Pathway: Valine, leucine and isoleucine biosynthesis - Acinetobacter pittii
KEGG pathway acc00290
Organism: Acinetobacter pittii (Prokaryotes > Bacteria > other Gammaproteobacteria > Acinetobacter)
Projected from a reference pathway through KEGG orthologs, so not all of it need apply to this organism.
Class: Metabolism > Amino acid metabolism

[Valine/isoleucine biosynthesis, pyruvate => valine / 2-oxobutanoate => isoleucine (module M00019, complete in this genome)]
(1) Pyruvate => (S)-2-Acetolactate. (S)-2-Acetolactate + CO2 <=> 2 Pyruvate (R00226, EC 2.2.1.6). Catalysed by acetolactate synthase I/II/III large subunit: ilvI (BDGL_003453), BDGL_000235; acetolactate synthase I/III small subunit: ilvH (BDGL_003454).
(2) (S)-2-Acetolactate <=> 3-Hydroxy-3-methyl-2-oxobutanoic acid (R05071, EC 1.1.1.86). Catalysed by ketol-acid reductoisomerase: ilvC (BDGL_003455).
(3) 3-Hydroxy-3-methyl-2-oxobutanoic acid <=> (R)-2,3-Dihydroxy-3-methylbutanoate. (R)-2,3-Dihydroxy-3-methylbutanoate + NADP+ <=> 3-Hydroxy-3-methyl-2-oxobutanoic acid + NADPH + H+ (R04440, EC 1.1.1.86). Catalysed by ketol-acid reductoisomerase: ilvC.
* Alternative to steps 2-3: (S)-2-Acetolactate => (R)-2,3-Dihydroxy-3-methylbutanoate. (R)-2,3-Dihydroxy-3-methylbutanoate + NADP+ <=> (S)-2-Acetolactate + NADPH + H+ (R04439, EC 1.1.1.86). Catalysed by ketol-acid reductoisomerase: ilvC.
(4) (R)-2,3-Dihydroxy-3-methylbutanoate => 3-Methyl-2-oxobutanoic acid. (R)-2,3-Dihydroxy-3-methylbutanoate <=> 3-Methyl-2-oxobutanoic acid + H2O (R04441, EC 4.2.1.9). Catalysed by dihydroxy-acid dehydratase: ilvD1 (BDGL_002927).
(5) 3-Methyl-2-oxobutanoic acid => L-Valine. L-Valine + 2-Oxoglutarate <=> 3-Methyl-2-oxobutanoic acid + L-Glutamate (R01214, EC 2.6.1.42). Catalysed by branched-chain amino acid aminotransferase: ilvE (BDGL_002369).
(6) New starting compound: 2-Oxobutanoate => (S)-2-Aceto-2-hydroxybutanoate. Pyruvate + 2-Oxobutanoate <=> (S)-2-Aceto-2-hydroxybutanoate + CO2 (R08648, EC 2.2.1.6). Catalysed by acetolactate synthase I/II/III large subunit: ilvI, BDGL_000235; acetolactate synthase I/III small subunit: ilvH.
(7) (S)-2-Aceto-2-hydroxybutanoate <=> (R)-3-Hydroxy-3-methyl-2-oxopentanoate (R05069, EC 1.1.1.86). Catalysed by ketol-acid reductoisomerase: ilvC.
(8) (R)-3-Hydroxy-3-methyl-2-oxopentanoate <=> (R)-2,3-Dihydroxy-3-methylpentanoate. (R)-2,3-Dihydroxy-3-methylpentanoate + NADP+ <=> (R)-3-Hydroxy-3-methyl-2-oxopentanoate + NADPH + H+ (R05068, EC 1.1.1.86). Catalysed by ketol-acid reductoisomerase: ilvC.
(9) (R)-2,3-Dihydroxy-3-methylpentanoate => (S)-3-Methyl-2-oxopentanoic acid. (R)-2,3-Dihydroxy-3-methylpentanoate <=> (S)-3-Methyl-2-oxopentanoic acid + H2O (R05070, EC 4.2.1.9). Catalysed by dihydroxy-acid dehydratase: ilvD1.
(10) (S)-3-Methyl-2-oxopentanoic acid => L-Isoleucine. L-Isoleucine + 2-Oxoglutarate <=> (S)-3-Methyl-2-oxopentanoic acid + L-Glutamate (R02199, EC 2.6.1.42). Catalysed by branched-chain amino acid aminotransferase: ilvE.

[Leucine biosynthesis, 2-oxoisovalerate => 2-oxoisocaproate (module M00432, complete in this genome)]
(1) 3-Methyl-2-oxobutanoic acid + Acetyl-CoA => alpha-Isopropylmalate. alpha-Isopropylmalate + CoA <=> Acetyl-CoA + 3-Methyl-2-oxobutanoic acid + H2O (R01213, EC 2.3.3.13). Catalysed by 2-isopropylmalate synthase: leuA (BDGL_003385).
(2) alpha-Isopropylmalate <=> (2R,3S)-3-Isopropylmalate. alpha-Isopropylmalate <=> 2-Isopropylmaleate + H2O (R03968, EC 4.2.1.33). Catalysed by 3-isopropylmalate/(R)-2-methylmalate dehydratase large subunit: leuC (BDGL_003327); 3-isopropylmalate/(R)-2-methylmalate dehydratase small subunit: leuD (BDGL_003328). Then: (2R,3S)-3-Isopropylmalate <=> 2-Isopropylmaleate + H2O (R04001, EC 4.2.1.33). Catalysed by 3-isopropylmalate/(R)-2-methylmalate dehydratase large subunit: leuC; 3-isopropylmalate/(R)-2-methylmalate dehydratase small subunit: leuD.
(3) (2R,3S)-3-Isopropylmalate => 4-Methyl-2-oxopentanoate. (2R,3S)-3-Isopropylmalate + NAD+ <=> (2S)-2-Isopropyl-3-oxosuccinate + NADH + H+ (R04426, EC 1.1.1.85). Catalysed by 3-isopropylmalate dehydrogenase: leuB (BDGL_003330). Then: 4-Methyl-2-oxopentanoate + CO2 <=> (2S)-2-Isopropyl-3-oxosuccinate (R01652). Non-enzymatic.

[Isoleucine biosynthesis, pyruvate => 2-oxobutanoate (module M00535, partly present)]
(1) Pyruvate => (R)-2-Methylmalate. Reaction R07399. No gene is listed for this step.
(2) (R)-2-Methylmalate => 2-Methylmaleate. (R)-2-Methylmalate <=> 2-Methylmaleate + H2O (R03896, EC 4.2.1.35). Catalysed by 3-isopropylmalate/(R)-2-methylmalate dehydratase large subunit: leuC; 3-isopropylmalate/(R)-2-methylmalate dehydratase small subunit: leuD.
(3) 2-Methylmaleate => D-erythro-3-Methylmalate. 2-Methylmaleate + H2O <=> D-erythro-3-Methylmalate (R03898, EC 4.2.1.35). Catalysed by 3-isopropylmalate/(R)-2-methylmalate dehydratase large subunit: leuC; 3-isopropylmalate/(R)-2-methylmalate dehydratase small subunit: leuD.
(4) D-erythro-3-Methylmalate => 2-Oxobutanoate. 2-Oxobutanoate + CO2 + NADH + H+ <=> D-erythro-3-Methylmalate + NAD+ (R00994, EC 1.1.1.85). Catalysed by 3-isopropylmalate dehydrogenase: leuB.

[Further reactions]
* L-Threonine => 2-Oxobutanoate. L-Threonine <=> 2-Oxobutanoate + Ammonia (R00996, EC 4.3.1.19). Catalysed by threonine dehydratase: ilvA (BDGL_001397), tdcB (BDGL_002245).
* 3-Methyl-2-oxobutanoic acid <=> L-Valine. L-Valine + Pyruvate <=> 3-Methyl-2-oxobutanoic acid + L-Alanine (R01215, EC 2.6.1.66). Catalysed by alanine-synthesizing transaminase: BDGL_000849.
* L-Leucine <=> 4-Methyl-2-oxopentanoate. L-Leucine + 2-Oxoglutarate <=> 4-Methyl-2-oxopentanoate + L-Glutamate (R01090, EC 2.6.1.42). Catalysed by branched-chain amino acid aminotransferase: ilvE.

[Compounds on the reference map, across all species]
Pyruvate; Acetyl-CoA; 2-Oxobutanoate; L-Leucine; 3-Methyl-2-oxobutanoic acid; L-Valine; L-Threonine; 4-Methyl-2-oxopentanoate; L-Isoleucine; (S)-3-Methyl-2-oxopentanoic acid; 2-Methylmaleate; alpha-Isopropylmalate; (R)-2-Methylmalate; 2-Isopropylmaleate; 3-Hydroxy-3-methyl-2-oxobutanoic acid; (2S)-2-Isopropyl-3-oxosuccinate; (R)-2,3-Dihydroxy-3-methylbutanoate; (2R,3S)-3-Isopropylmalate; (S)-2-Aceto-2-hydroxybutanoate; (R)-2,3-Dihydroxy-3-methylpentanoate; (S)-2-Acetolactate; D-erythro-3-Methylmalate; (R)-3-Hydroxy-3-methyl-2-oxopentanoate

[Modules complete in this genome]
* Valine/isoleucine biosynthesis, pyruvate => valine / 2-oxobutanoate => isoleucine (M00019)
* Isoleucine biosynthesis, threonine => 2-oxobutanoate => isoleucine (M00570)
* Leucine biosynthesis, 2-oxoisovalerate => 2-oxoisocaproate (M00432)

[Related pathways]
* Glycine, serine and threonine metabolism; Valine, leucine and isoleucine degradation; Pyruvate metabolism
